Path2Models BMID000000140786: Streptomycin biosynthesis
Organism: Burkholderia phytofirmans (strain DSM 17436 / PsJN)
8 reactions and 23 genes.
The model assigns no subsystems; reactions are grouped by the KEGG pathway of their KEGG reaction, so a group may be only a fragment of its pathway. Arrows are two-way because the pipeline did not curate directions.

- H(+) + beta-D-glucose 6-phosphate(2-) + ADP <=> ATP + D-glucopyranose in the intracellular. ATP:D-glucose 6-phosphotransferase (EC 2.7.1.1, 2.7.1.2), encoded by Bphyt_1025. KEGG R00299.
- H2O + 1D-myo-inositol 3-phosphate(2-) <=> myo-inositol + phosphate in the intracellular. 1D-myo-Inositol 3-phosphate phosphohydrolase (EC 3.1.3.25), encoded by Bphyt_2518. KEGG R01187.
- H(+) + NADH(2-) + 2,4,6/3,5-pentahydroxycyclohexanone <=> myo-inositol + NAD(+) in the intracellular. myo-Inositol:NAD+ 2-oxidoreductase (EC 1.1.1.18), encoded by Bphyt_2803 or Bphyt_2804. KEGG R01183.
- H(+) + dTDP-4-dehydro-6-deoxy-L-mannose(2-) + NADPH <=> NADP(+) + dTDP-6-deoxy-beta-L-mannose in the intracellular. dTDP-6-deoxy-L-talose:NADP+ 4-oxidoreductase (EC 1.1.1.133, 1.1.1.134), encoded by Bphyt_0881 or Bphyt_1385 or Bphyt_6252 or MetaCyc_GJEX_1397_MONOMER or MetaCyc_GJEX_885_MONOMER or MetaCyc_GJEX_6324_MONOMER. KEGG R02776, R02777.
- dTDP-4-dehydro-6-deoxy-L-mannose(2-) <=> dTDP-4-dehydro-6-deoxy-alpha-D-glucose in the intracellular. dTDP-4-dehydro-6-deoxy-D-glucose 3,5-epimerase (EC 5.1.3.13), encoded by Bphyt_0880 or Bphyt_1459 or Bphyt_6253 or MetaCyc_GJEX_884_MONOMER or MetaCyc_GJEX_1472_MONOMER or MetaCyc_GJEX_6325_MONOMER. KEGG R06514.
- H2O + dTDP-4-dehydro-6-deoxy-alpha-D-glucose <=> dTDP-alpha-D-glucose in the intracellular. dTDPglucose 4,6-hydro-lyase (EC 4.2.1.46), encoded by Bphyt_0878 or MetaCyc_GJEX_6327_MONOMER or MetaCyc_GJEX_882_MONOMER. KEGG R06513.
- H(+) + diphosphate(3-) + dTDP-alpha-D-glucose <=> H(+) + dTTP(3-) + alpha-D-glucose 1-phosphate(2-) in the intracellular. dTTP:alpha-D-glucose-1-phosphate thymidylyltransferase (EC 2.7.7.24, 2.7.7.33), encoded by Bphyt_0879 or MetaCyc_GJEX_6326_MONOMER or MetaCyc_GJEX_883_MONOMER. KEGG R02328.
- beta-D-glucose 6-phosphate(2-) <=> alpha-D-glucose 1-phosphate(2-) in the intracellular. alpha-D-Glucose 1-phosphate 1,6-phosphomutase (EC 5.4.2.2, 5.4.2.5), encoded by Bphyt_0920. KEGG R08639.